Organism: Citrobacter amalonaticus Y19
Category: Metabolic
Propagated by homology from PW002071

Description
The salvage of adenine begins with adenine being transporter into the cytosol through a adeP hydrogen symporter. Once in the cytosol adenine is degraded by reacting with a ribose-1-phosphate through an adenosine phosphorylase resulting in the release of a phosphate and adenosine. Adenosine is then deaminated by reacting with water, a hydrogen ion and an adenosine deaminase resulting in the release of an ammonium and a inosine . Inosine can then be phosphorylated through an ATP driven inosine kinase resulting in the release of an ADP, a hydrogen ion and a IMP

Reactions among these elements
1. Adenosine + Water + Hydrogen Ion => Ammonium + Inosine; catalysed by adenosine deaminase

Proteins
Purine nucleoside phosphorylase deoD-type; Adenosine deaminase; Kinase

Genes in the diagram
F384_15910, deoD, F384_01355, F384_11245

Compounds and other labels in the diagram
Adenine; Adenosine; Adenosine diphosphate; Adenosine triphosphate; Ammonium; Aspartate; Hydrogen Ion; Inosine; Inosinic acid; Phosphate; Ribose 1-phosphate; Water

Pathway: Adenine and Adenosine Salvage II (PW548986)